# Alanine, aspartate and glutamate metabolism - Nitrosotalea devaniterrae
KEGG pathway ndv00250
Organism: Nitrosotalea devaniterrae (Prokaryotes > Archaea > Nitrososphaerota > Nitrosotalea)
Derived from the reference map by orthology, which does not show that the pathway is active here.
Class: Metabolism > Amino acid metabolism

GABA (gamma-Aminobutyrate) shunt (module M00027, partly present):
(1) L-Glutamate => 4-Aminobutanoate. Reaction R00261. No gene is listed for this step.
(2) 4-Aminobutanoate <=> Succinate semialdehyde. 4-Aminobutanoate + 2-Oxoglutarate <=> Succinate semialdehyde + L-Glutamate (R01648, EC 2.6.1.19). Catalysed by 4-aminobutyrate aminotransferase: argD2 (NDEV_0476).
(3) Succinate semialdehyde => Succinate. Succinate semialdehyde + NAD+ + H2O <=> Succinate + NADH + H+ (R00713, EC 1.2.1.16). Catalysed by succinate-semialdehyde dehydrogenase / glutarate-semialdehyde dehydrogenase: gabD (NDEV_1353). Alternatively: Succinate semialdehyde + NADP+ + H2O <=> Succinate + NADPH + H+ (R00714, EC 1.2.1.16, 1.2.1.79). Catalysed by succinate-semialdehyde dehydrogenase / glutarate-semialdehyde dehydrogenase: gabD.

Further reactions:
L-Glutamate <=> Ammonia + 2-Oxoglutarate. L-Glutamate + NAD+ + H2O <=> 2-Oxoglutarate + Ammonia + NADH + H+ (R00243, EC 1.4.1.3). Catalysed by glutamate dehydrogenase (NAD(P)+): gdhA (NDEV_1643).
L-Glutamate <=> Ammonia + 2-Oxoglutarate. L-Glutamate + NADP+ + H2O <=> 2-Oxoglutarate + Ammonia + NADPH + H+ (R00248, EC 1.4.1.3). Catalysed by glutamate dehydrogenase (NAD(P)+): gdhA.
L-Glutamate => L-Glutamine. ATP + L-Glutamate + Ammonia <=> ADP + Orthophosphate + L-Glutamine (R00253, EC 6.3.1.2). Catalysed by glutamine synthetase: glnA (NDEV_0011), glnA (NDEV_0397).
L-Glutamine => Ammonia + L-Glutamate. L-Glutamine + H2O <=> L-Glutamate + Ammonia (R00256, EC 3.5.1.2, 6.3.5.5). Catalysed by carbamoyl-phosphate synthase large subunit: carB (NDEV_0840), NDEV_1491; carbamoyl-phosphate synthase small subunit: carA (NDEV_0838); phosphoribosylformylglycinamidine synthase subunit PurQ / glutaminase: purQ (NDEV_0920).
L-Glutamine => Carbamoyl phosphate. 2 ATP + L-Glutamine + HCO3- + H2O <=> 2 ADP + Orthophosphate + L-Glutamate + Carbamoyl phosphate (R00575, EC 6.3.5.5). Catalysed by carbamoyl-phosphate synthase large subunit: carB, NDEV_1491; carbamoyl-phosphate synthase small subunit: carA.
L-Glutamine => D-Glucosamine 6-phosphate. L-Glutamine + D-Fructose 6-phosphate <=> L-Glutamate + D-Glucosamine 6-phosphate (R00768, EC 2.6.1.16). Catalysed by glutamine---fructose-6-phosphate transaminase (isomerizing): glmS1 (NDEV_0289), glmS2 (NDEV_1496).
L-Glutamine => 5-Phosphoribosylamine. 5-Phosphoribosylamine + Diphosphate + L-Glutamate <=> L-Glutamine + 5-Phospho-alpha-D-ribose 1-diphosphate + H2O (R01072, EC 2.4.2.14). Catalysed by amidophosphoribosyltransferase: NDEV_0922.
(S)-1-Pyrroline-5-carboxylate <=> L-Glutamate. (S)-1-Pyrroline-5-carboxylate + NAD+ + 2 H2O <=> L-Glutamate + NADH + H+ (R00707, EC 1.2.1.88). Catalysed by 1-pyrroline-5-carboxylate dehydrogenase: putC (NDEV_1224).
(S)-1-Pyrroline-5-carboxylate <=> L-Glutamate. (S)-1-Pyrroline-5-carboxylate + NADP+ + 2 H2O <=> L-Glutamate + NADPH + H+ (R00708, EC 1.2.1.88). Catalysed by 1-pyrroline-5-carboxylate dehydrogenase: putC.
L-Alanine => Pyruvate. L-Alanine + Glyoxylate <=> Pyruvate + Glycine (R00369, EC 2.6.1.-). Catalysed by glyoxylate aminotransferase: aspC (NDEV_0238).
L-Aspartate <=> Oxaloacetate. L-Aspartate + 2-Oxoglutarate <=> Oxaloacetate + L-Glutamate (R00355, EC 2.6.1.1). Catalysed by aspartate aminotransferase: aspC2 (NDEV_0539).
L-Aspartate => Fumarate. L-Aspartate <=> Fumarate + Ammonia (R00490, EC 4.3.1.1). Catalysed by aspartate ammonia-lyase: ansB (NDEV_1608).
L-Aspartate <=> L-Asparagine. ATP + L-Aspartate + L-Glutamine + H2O <=> AMP + Diphosphate + L-Asparagine + L-Glutamate (R00578, EC 6.3.5.4). Catalysed by asparagine synthase (glutamine-hydrolysing): NDEV_0795, NDEV_1740.
L-Aspartate => N6-(1,2-Dicarboxyethyl)-AMP. GTP + IMP + L-Aspartate <=> GDP + Orthophosphate + N6-(1,2-Dicarboxyethyl)-AMP (R01135, EC 6.3.4.4). Catalysed by adenylosuccinate synthase: purA (NDEV_1714).
N6-(1,2-Dicarboxyethyl)-AMP => Fumarate. N6-(1,2-Dicarboxyethyl)-AMP <=> Fumarate + AMP (R01083, EC 4.3.2.2). Catalysed by adenylosuccinate lyase: purB (NDEV_1739).
L-Aspartate => N-Carbamoyl-L-aspartate. Carbamoyl phosphate + L-Aspartate <=> Orthophosphate + N-Carbamoyl-L-aspartate (R01397, EC 2.1.3.2). Catalysed by aspartate carbamoyltransferase catalytic subunit: pyrB (NDEV_1997); aspartate carbamoyltransferase regulatory subunit: pyrI (NDEV_1998).
L-Aspartate => N-(L-Arginino)succinate. ATP + L-Citrulline + L-Aspartate <=> AMP + Diphosphate + N-(L-Arginino)succinate (R01954, EC 6.3.4.5). Catalysed by argininosuccinate synthase: argG (NDEV_1621).
N-(L-Arginino)succinate => Fumarate. N-(L-Arginino)succinate <=> Fumarate + L-Arginine (R01086, EC 4.3.2.1). Catalysed by argininosuccinate lyase: argH (NDEV_1842).
